A KEGG organism pathway
Organism: Oceanisphaera avium (Prokaryotes > Bacteria > other Gammaproteobacteria > Oceanisphaera)
Genes are placed on KEGG's reference pathway by orthology. The organism may not use every step.

Interactions and regulation (reference wiring, genes placed by orthology)
* Key: -> activation, -| inhibition, => induced expression, =| repressed expression, --- binding, -+- dissociation, ..> indirect effect, -/- lost interaction, ... state change.
* CBP12_07760 [luxS] is linked to CBP12_10175 [luxP] via AI-2
* CBP12_07760 [luxS] is linked to R-THMF (relation type not given)
* CBP12_07380 [crp] => CBP12_12930 [zur]

Genes
* CBP12_07760: S-ribosylhomocysteine lyase [K07173; EC 4.4.1.21]
* CBP12_10175: sugar ABC transporter substrate-binding protein [K10910]
* CBP12_07130: RNA chaperone Hfq [K03666]
* CBP12_12465: RNA chaperone Hfq [K03666]
* CBP12_00835: anthranilate synthase component I [K01657; EC 4.1.3.27]
* CBP12_06395: 3-deoxy-7-phosphoheptulonate synthase [K01626; EC 2.5.1.54]
* CBP12_05655: 3-deoxy-7-phosphoheptulonate synthase [K01626; EC 2.5.1.54]
* CBP12_09075: histidine kinase [K07711; EC 2.7.13.3]
* CBP12_04270: antibiotic biosynthesis monooxygenase [K11530; EC 5.3.1.32]
* CBP12_09350: leucine ABC transporter subunit substrate-binding protein LivK [K01999]
* CBP12_09345: branched-chain amino acid ABC transporter permease LivH [K01997]
* livM (CBP12_09340): high-affinity branched-chain amino acid ABC transporter permease LivM [K01998]
* livG (CBP12_09335): high-affinity branched-chain amino acid ABC transporter ATP-binding protein LivG [K01995]
* livF (CBP12_09330): branched-chain amino acid ABC transporter ATP-binding protein [K01996]
* CBP12_03185: long-chain-fatty-acid--CoA ligase [K01897; EC 6.2.1.3]
* CBP12_07380: transcriptional regulator Crp [K10914]
* CBP12_12930: transcriptional regulator Zur [K09823]
* CBP12_02345: GTP cyclohydrolase II [K01497; EC 3.5.4.25]
* CBP12_06690: riboflavin biosynthesis protein RibD [K11752; EC 3.5.4.26, 1.1.1.193]
* CBP12_06635: nickel/dipeptide/oligopeptide ABC transporter substrate-binding protein [K02035]
* CBP12_06630: ABC transporter permease [K02033]
* CBP12_06625: ABC transporter permease [K02034]
* CBP12_06640: ABC transporter ATP-binding protein [K02031]
* CBP12_08740: peptide ABC transporter ATP-binding protein [K02031]
* CBP12_08735: peptide ABC transporter substrate-binding protein [K02032]
* CBP12_10430: membrane protein insertase YidC [K03217]
* CBP12_09005: preprotein translocase subunit SecE [K03073]
* CBP12_05055: preprotein translocase subunit SecG [K03075]
* CBP12_11405: preprotein translocase subunit SecY [K03076]
* CBP12_00075: preprotein translocase subunit YajC [K03210]
* CBP12_12360: preprotein translocase subunit SecA [K03070; EC 7.4.2.8]
* CBP12_10845: signal recognition particle-docking protein FtsY [K03110]
* CBP12_10910: protein-export chaperone SecB [K03071]
* CBP12_07905: signal recognition particle protein [K03106; EC 3.6.5.4]

The pathway described above: Quorum sensing - Oceanisphaera avium
KEGG pathway ocm02024
Class: Cellular Processes > Cellular community - prokaryotes

Quorum sensing (QS) is a regulatory system that allows bacteria to share information about cell density and adjust gene expression accordingly. All QS bacteria produce and release chemical signal molecules called autoinducers (AIs) that increase in concentration as a function of cell density. The most commonly studied AIs belong to one of the following three categories: acylated homoserine lactones, also referred to as AI-1, used by Gram-negative bacteria; peptide signals, used by Gram-positive bacteria; and AI-2, used by both Gram-negative and Gram-positive bacteria. QS can be divided into at least 4 steps: production of AIs by the bacterial cell; release of AIs, either actively or passively, into the surrounding environment; recognition of AIs by specific receptors; and leading to changes in gene regulation once they exceed a threshold concentration. The processes controlled by QS include virulence, competence, conjugation, antibiotic production, motility, sporulation, and biofilm formation.
